Organism: Oryza alta
Source: MapMan bin assignment (PLAZA 5.0)

Component VPS11 (2):
GWHGAZTO029184, GWHGAZTO078874

Component VPS16/VCL1 (3):
GWHGAZTO004285, GWHGAZTO056621, GWHGAZTO056622

Component VPS18 (2):
GWHGAZTO046922, GWHGAZTO093755

Component VPS33 (2):
GWHGAZTO028481, GWHGAZTO078091

Component VPS39 (3):
GWHGAZTO026358 GWHGAZTO076277 GWHGAZTO026357

Component VPS41/VAM2 (2):
GWHGAZTO028232, GWHGAZTO078003

Component VPS3 (2):
GWHGAZTO032337, GWHGAZTO081401

Component VPS8 (2):
GWHGAZTO016364, GWHGAZTO068092

MapMan bin: Vesicle trafficking > post-Golgi trafficking > vesicle tethering > HOPS/CORVET tethering complexes
Identifier: 22.3.4.9
Parent bin: Vesicle trafficking > post-Golgi trafficking > vesicle tethering
Child terms with annotated genes: Vesicle trafficking > post-Golgi trafficking > vesicle tethering > HOPS/CORVET tethering complexes > component VPS11 (2); Vesicle trafficking > post-Golgi trafficking > vesicle tethering > HOPS/CORVET tethering complexes > component VPS16/VCL1 (3); Vesicle trafficking > post-Golgi trafficking > vesicle tethering > HOPS/CORVET tethering complexes > component VPS18 (2); Vesicle trafficking > post-Golgi trafficking > vesicle tethering > HOPS/CORVET tethering complexes > component VPS33 (2); Vesicle trafficking > post-Golgi trafficking > vesicle tethering > HOPS/CORVET tethering complexes > HOPS-specific component VPS39 (3); Vesicle trafficking > post-Golgi trafficking > vesicle tethering > HOPS/CORVET tethering complexes > HOPS-specific component VPS41/VAM2 (2); Vesicle trafficking > post-Golgi trafficking > vesicle tethering > HOPS/CORVET tethering complexes > CORVET-specific component VPS3 (2); Vesicle trafficking > post-Golgi trafficking > vesicle tethering > HOPS/CORVET tethering complexes > CORVET-specific component VPS8 (2)
